Riboflavin metabolism in Actinomyces oricola
Subsystem of 206043.3 (emmamglass/ProbioticsAndWomensHealth), a genome-scale metabolic model of Actinomyces oricola. It holds 6 reactions and 11 genes.
The model file names no subsystems; reactions are grouped by the subsystem or pathway that their identifiers have in BiGG, VMH, KEGG or MetaCyc, so a group may be only a fragment of its pathway.
Gene identifiers with a prefix, such as actz:CWT12_05295, appear to be sequence matches in KEGG and can belong to other species.

reaction | equation | compartment | EC | gene rule | PMID
5-amino-6-(5-phosphoribitylamino)uracil phosphatase | 5-Amino-6--5-phosphoribitylaminouracil + H2O → 4--1-D-Ribitylamino-5-aminouracil + Phosphate | cytosol | 3.1.3.-, 3.1.3.104 | actz:CWT12_05295 or mtim:DIR46_15610 or gtk:GT3570_09665 or erm:EYR00_04730 or acto:C3V41_08570 or rfs:C1I64_00535 or cui:AFK65_06650 | -
6,7-Dimethyl-8-(1-D-ribityl)lumazine:6,7-dimethyl-8-(1-D-ribityl) | 2 6-7-Dimethyl-8--1-D-ribityllumazine + H+ → Riboflavin + 4--1-D-Ribitylamino-5-aminouracil | cytosol | 2.5.1.9 | actc:CHIBA101_0146 | -
ATP:riboflavin 5'-phosphotransferase | ATP + Riboflavin ⇌ ADP + FMN | cytosol | 2.7.1.26 | sbr:SY1_23010 or acto:C3V41_04870 | -
Fmn Hydrolase | FMN + H2O → Riboflavin + Phosphate + H+ | cytosol | 3.1.3.-, 3.1.3.102, 3.1.3.2 | actz:CWT12_05295 or mtim:DIR46_15610 or erm:EYR00_04730 or cui:AFK65_06650 | -
ATP:FMN adenylyltransferase | ATP + FMN → FAD + PPi | cytosol | 2.7.7.2 | sbr:SY1_23010 or acto:C3V41_04870 | -
GTP 7,8-8,9-dihydrolase (diphosphate-forming) | 3 H2O + GTP → 2,5-Diamino-6-(5'-phosphoribosylamino)-4-pyrimidineone + PPi + Formate + 3 H+ | cytosol | 3.5.4.25 | arn:CGK93_10245 | -

Genes: actz:CWT12_05295, mtim:DIR46_15610, gtk:GT3570_09665, erm:EYR00_04730, acto:C3V41_08570, rfs:C1I64_00535, cui:AFK65_06650, actc:CHIBA101_0146, sbr:SY1_23010, acto:C3V41_04870, arn:CGK93_10245